Organism: Manihot esculenta
Source: MapMan bin assignment (MapMan store resource 540)

Genes assigned to this bin (14):
- LOC110603597 (cucumisin)
- LOC110612233 (cucumisin)
- LOC110614676 (subtilisin-like protease SBT4.14)
- LOC110614834 (subtilisin-like protease SBT4.14)
- LOC110619163 (cucumisin)
- LOC110621766 (subtilisin-like protease SBT4.15)
- LOC110623181 (subtilisin-like protease SBT4.15)
- LOC110624611 (cucumisin)
- LOC110624962 (cucumisin)
- LOC110625331 (cucumisin)
- manes.01g069200
- manes.01g167600
- manes.10g021400
- manes.10g021500

MapMan bin: Protein homeostasis > proteolysis > serine-type peptidase activities > S8-class protease (subtilisin) families > protease (SBT4)
Identifier: 19.4.2.1.4
Parent bin: Protein homeostasis > proteolysis > serine-type peptidase activities > S8-class protease (subtilisin) families
